Glutamate metabolism in Acinetobacter gerneri DSM 14967 CIP 107464
Subsystem of EMBL GEMs Acinetobacter gerneri DSM 14967 CIP 107464, a genome-scale metabolic model of Acinetobacter gerneri DSM 14967 CIP 107464. It holds 6 reactions and 7 genes.
The model file names no subsystems; reactions are grouped by the subsystem or pathway that their identifiers have in BiGG, VMH, KEGG or MetaCyc, so a group may be only a fragment of its pathway.

1. Glutaminase, EC 6.3.5.5
   L-Glutamine + H2O => L-Glutamate + Ammonium  (periplasm)
   Genes: F960_RS01520 [WP_004855322_1]

2. Glutamine synthetase, EC 6.3.1.2
   ATP + L-Glutamate + Ammonium => ADP + L-Glutamine + H+ + Phosphate  (cytosol)
   Genes: WP_004859364.1

3. Glutaminase, EC 6.3.5.5
   L-Glutamine + H2O => L-Glutamate + Ammonium  (cytosol)
   Genes: F960_RS08485 [WP_004862652_1] or F960_RS14375 [WP_004866476_1]

4. Glutamate dehydrogenase  NAD, EC 1.4.1.4
   L-Glutamate + H2O + NAD+ => 2-Oxoglutarate + H+ + NADH + Ammonium  (cytosol)
   Genes: WP_004863274.1

5. Glutamate dehydrogenase (NADP), EC 1.4.1.4
   L-Glutamate + H2O + NADP+ <=> 2-Oxoglutarate + H+ + NADPH + Ammonium  (cytosol)
   Genes: WP_004863274.1

6. Glutamate synthase (NADPH), EC 1.4.1.13
   2-Oxoglutarate + L-Glutamine + H+ + NADPH => 2 L-Glutamate + NADP+  (cytosol)
   Genes: F960_RS18845 [WP_004869834_1] and gltB [WP_020846738_1]

Genes: WP_004859364.1, WP_004863274.1, F960_RS08485, F960_RS14375, F960_RS01520, F960_RS18845, gltB